Organism: Jannaschia helgolandensis. Proteins placed by automatic annotation (unreviewed entries).

Sub-pathway: L-alanine and anthranilate from L-kynurenine
Step 1 of 1: kynureninase (EC 3.7.1.3). Genes: SAMN04488526_1329 (A0A1H7JF35)
  3-hydroxy-L-kynurenine + H2O = 3-hydroxyanthranilate + L-alanine + H(+) [RHEA:25143]
  L-kynurenine + H2O = anthranilate + L-alanine + H(+) [RHEA:16813]

Pathway: L-kynurenine degradation (amino-acid degradation) in Jannaschia helgolandensis.
